External stimuli response > light > UV-A/blue light
Quercus lobata, MapMan bin assignment (PLAZA 5.0)

Identifier: 26.1.2
Parent bin: External stimuli response > light
Child terms with annotated genes: External stimuli response > light > UV-A/blue light > cryptochrome-mediated photoperception (18); External stimuli response > light > UV-A/blue light > phototropin-mediated photoperception (8); External stimuli response > light > UV-A/blue light > zeitlupe-mediated photoperception (4); External stimuli response > light > UV-A/blue light > PLP-mediated photoperception (1)

External stimuli response > light > UV-A/blue light > cryptochrome-mediated photoperception (18):
BPEP, LOC115949588, LOC115952959, LOC115963007, LOC115963610, LOC115965987, LOC115967396, LOC115978125, LOC115979021, LOC115979354, QL04p027572, QL06p017842, QL07p038814, QL07p039076, QL09p049143, QL11p044710, QL12p024664, QL12p036839

External stimuli response > light > UV-A/blue light > phototropin-mediated photoperception (8):
- LOC115978827 (protein PHYTOCHROME KINASE SUBSTRATE 1)
- LOC115979114 (protein PHYTOCHROME KINASE SUBSTRATE 1-like)
- RPT2 (Phototropic-responsive NPH3 family protein)
- QL02p091854
- PHOT1 (phototropin 1)
- LOC115973444 (phototropin-1-like)
- PHOT2 (phototropin 2)
- LOC115963154 (protein PHYTOCHROME KINASE SUBSTRATE 3-like)

External stimuli response > light > UV-A/blue light > zeitlupe-mediated photoperception (4):
FKF1 LOC115975511 LOC115975519 LOC115977445

External stimuli response > light > UV-A/blue light > PLP-mediated photoperception (1):
- PLPB (PAS/LOV protein B)
